Adenosylcobalamin biosynthesis in Rhodococcus triatomae

Class: Cofactor biosynthesis. Proteins placed by automatic annotation (unreviewed entries).

Sub-pathway: cob(II)yrinate a,c-diamide from precorrin-2 (aerobic route)
Step 9 of 10: hydrogenobyrinic acid a,c-diamide synthase (glutamine-hydrolyzing) (EC 6.3.5.9). Genes: cobB (SAMN05444695_11484, A0A1G8Q697)
  hydrogenobyrinate + 2 L-glutamine + 2 ATP + 2 H2O = hydrogenobyrinate a,c-diamide + 2 L-glutamate + 2 ADP + 2 phosphate + 2 H(+) [RHEA:12544]

Sub-pathway: adenosylcobalamin from cob(II)yrinate a,c-diamide
Step 2 of 7: corrinoid adenosyltransferase (EC 2.5.1.17). Genes: SAMN05444695_1092 (A0A1G8LT97)
  2 cob(II)alamin + reduced [electron-transfer flavoprotein] + 2 ATP = 2 adenosylcob(III)alamin + 2 triphosphate + oxidized [electron-transfer flavoprotein] + 3 H(+) [RHEA:28671]
  2 cob(II)yrinate a,c diamide + reduced [electron-transfer flavoprotein] + 2 ATP = 2 adenosylcob(III)yrinate a,c-diamide + 2 triphosphate + oxidized [electron-transfer flavoprotein] + 3 H(+) [RHEA:11528]
Step 5 of 7: adenosylcobinamide-phosphate guanylyltransferase (EC 2.7.7.62); adenosylcobinamide kinase (EC 2.7.1.156). Genes: SAMN05444695_11197 (A0A1G8NKT1)
  adenosylcob(III)inamide phosphate + GTP + H(+) = adenosylcob(III)inamide-GDP + diphosphate [RHEA:22712]
  adenosylcob(III)inamide + ATP = adenosylcob(III)inamide phosphate + ADP + H(+) [RHEA:15769]
  adenosylcob(III)inamide + GTP = adenosylcob(III)inamide phosphate + GDP + H(+) [RHEA:15765]
Step 7 of 7: adenosylcobinamide-GDP ribazoletransferase (EC 2.7.8.26). Genes: cobS (SAMN05444695_102228, A0A1G8D8F8)
  alpha-ribazole 5'-phosphate + adenosylcob(III)inamide-GDP = adenosylcob(III)alamin 5'-phosphate + GMP + H(+) [RHEA:23560]
  alpha-ribazole + adenosylcob(III)inamide-GDP = adenosylcob(III)alamin + GMP + H(+) [RHEA:16049]

Not placed at a step:
Other members. Genes: cobD (SAMN05444695_102261, A0A1G8DBS8), SAMN05444695_11239 (A0A1G8P256), SAMN05444695_11240 (A0A1G8P296), SAMN05444695_11243 (A0A1G8P2K4), SAMN05444695_11242 (A0A1G8P335), SAMN05444695_11244 (A0A1G8P3B0), cobQ (SAMN05444695_11473, A0A1G8Q5I5)
